Organism: Chlamydomonas reinhardtii
Source: MapMan bin assignment (MapMan 3, JGI v5.5)

Unspecified (1):
CHLRE_03g151050v5

MapMan bin: protein > degradation > ubiquitin > ubiquitin protease;DNA
Parent bin: protein > degradation > ubiquitin
Child terms with annotated genes: protein > degradation > ubiquitin > ubiquitin protease;DNA > unspecified (1)
